A KEGG organism pathway
Organism: Leptospira kmetyi (Prokaryotes > Bacteria > Spirochaetota > Leptospira)
The steps and any description are KEGG's general ones. This genome's genes are matched to them by orthology.

Reactions
3-Dehydrosphinganine => Sphinganine. Sphinganine + NADP+ <=> 3-Dehydrosphinganine + NADPH + H+ (R02978, EC 1.1.1.102). Catalysed by 3-dehydrosphinganine reductase: EFP84_14740.
N-Acylsphingosine => Sphingosine. N-Acylsphingosine + H2O <=> Fatty acid + Sphingosine (R01494, EC 3.5.1.23). Catalysed by neutral ceramidase: EFP84_07700, EFP84_12515.
Dihydroceramide => Sphinganine. Dihydroceramide + H2O <=> Fatty acid + Sphinganine (R06518, EC 3.5.1.23). Catalysed by neutral ceramidase: EFP84_07700, EFP84_12515.
Phytoceramide => Phytosphingosine. Phytoceramide + H2O <=> Fatty acid + Phytosphingosine (R06528, EC 3.5.1.23). Catalysed by neutral ceramidase: EFP84_07700, EFP84_12515.
Digalactosylceramide => Galactosylceramide. Digalactosylceramide + H2O <=> Galactosylceramide + D-Galactose (R04019, EC 3.2.1.22). Catalysed by alpha-galactosidase: EFP84_16465.
alpha-D-Galactosyl-(1->4)-beta-D-galactosyl-(1->4)-beta-D-glucosyl-(1<->1)-ceramide => Lactosylceramide. alpha-D-Galactosyl-(1->4)-beta-D-galactosyl-(1->4)-beta-D-glucosyl-(1<->1)-ceramide + H2O <=> D-Galactose + Lactosylceramide (R03618, EC 3.2.1.22). Catalysed by alpha-galactosidase: EFP84_16465.

Name of this pathway: Sphingolipid metabolism - Leptospira kmetyi
KEGG pathway lkm00600
Class: Metabolism > Lipid metabolism
